Pyruvate fermentation in Glaciihabitans tibetensis

Class: Fermentation. Proteins placed by automatic annotation (unreviewed entries).

Sub-pathway: formate from pyruvate
Step 1 of 1: formate C-acetyltransferase (EC 2.3.1.54). Genes: B0I08_104262 (A0A2T0VEF4)
  formate + acetyl-CoA = pyruvate + CoA [RHEA:11844]
